Fluorobenzoate degradation - Kitasatospora setae
KEGG pathway ksk00364
Organism: Kitasatospora setae (Prokaryotes > Bacteria > Actinomycetota > Kitasatospora)
Derived from the reference map by orthology, which does not show that the pathway is active here.
Class: Metabolism > Xenobiotics biodegradation and metabolism

[Reactions]
  5-Fluoromuconolactone => 2-Maleylacetate. 5-Fluoromuconolactone + H2O <=> 2-Maleylacetate + Hydrofluoric acid (R08120, EC 3.1.1.45). Catalysed by carboxymethylenebutenolidase: KSE_67990, KSE_71020.
  4-Fluoromuconolactone => 2-Maleylacetate. 4-Fluoromuconolactone + H2O <=> 2-Maleylacetate + Hydrofluoric acid (R08121, EC 3.1.1.45). Catalysed by carboxymethylenebutenolidase: KSE_67990, KSE_71020.
